N-acetylmuramate degradation in Candidatus Brocadia sapporoensis

Class: Amino-sugar metabolism. Proteins placed by automatic annotation (unreviewed entries).

Member: N-acetylmuramic acid 6-phosphate etherase (EC 4.2.1.126). Genes: murQ (BIY37_02830, A0A1V6M275)
  N-acetyl-D-muramate 6-phosphate + H2O = N-acetyl-D-glucosamine 6-phosphate + (R)-lactate [RHEA:26410]
